Chorismate biosynthesis in Yersinia thracica

Class: Metabolic intermediate biosynthesis. Proteins placed by automatic annotation (unreviewed entries).

Sub-pathway: chorismate from D-erythrose 4-phosphate and phosphoenolpyruvate
Step 1 of 7: 3-deoxy-7-phosphoheptulonate synthase (EC 2.5.1.54). Genes: aroG (ERS008472_00768, A0A0T9NM54), aroF (ERS008472_02132, A0A0T9PL61), aroH (ERS008472_02938, A0A0T9Q8M0)
  D-erythrose 4-phosphate + phosphoenolpyruvate + H2O = 7-phospho-2-dehydro-3-deoxy-D-arabino-heptonate + phosphate [RHEA:14717]
Step 2 of 7: 3-dehydroquinate synthase (EC 4.2.3.4). Genes: aroB (ERS008472_03626, A0A0T9QRB1)
  7-phospho-2-dehydro-3-deoxy-D-arabino-heptonate = 3-dehydroquinate + phosphate [RHEA:21968]
Step 3 of 7: 3-dehydroquinate dehydratase (EC 4.2.1.10). Genes: aroQ (ERS008472_03426, A0A0T9QLI4)
  3-dehydroquinate = 3-dehydroshikimate + H2O [RHEA:21096]
Step 4 of 7: shikimate dehydrogenase (NADP(+)) (EC 1.1.1.25). Genes: aroE (ERS008472_03716, A0A0T9QTB9)
  shikimate + NADP(+) = 3-dehydroshikimate + NADPH + H(+) [RHEA:17737]
Step 5 of 7: shikimate kinase (EC 2.7.1.71). Genes: aroL (ERS008472_01204, A0A0T9NX08), aroK (ERS008472_03625, A0A0T9QR89)
  shikimate + ATP = 3-phosphoshikimate + ADP + H(+) [RHEA:13121]
Step 6 of 7: 3-phosphoshikimate 1-carboxyvinyltransferase (EC 2.5.1.19). Genes: aroA (ERS008472_03837, A0A0T9QWF4)
  3-phosphoshikimate + phosphoenolpyruvate = 5-O-(1-carboxyvinyl)-3-phosphoshikimate + phosphate [RHEA:21256]
Step 7 of 7: chorismate synthase (EC 4.2.3.5). Genes: aroC (ERS008472_00933, A0A0T9N895)
  5-O-(1-carboxyvinyl)-3-phosphoshikimate = chorismate + phosphate [RHEA:21020]
